A KEGG organism pathway
Organism: Paraburkholderia largidicola (Prokaryotes > Bacteria > Betaproteobacteria > Paraburkholderia)
Projected from a reference pathway through KEGG orthologs, so not all of it need apply to this organism.
Only part of this genome's gene assignments is listed here.

Reactions:
- O-1-Alk-1-enyl-2-acyl-sn-glycero-3-phosphoethanolamine => 1-Alkenyl-2-acylglycerol. O-1-Alk-1-enyl-2-acyl-sn-glycero-3-phosphoethanolamine + H2O <=> 1-Alkenyl-2-acylglycerol + Ethanolamine phosphate (R07381, EC 3.1.4.3). Catalysed by phospholipase C: PPGU16_35850, plcN2_1 (PPGU16_38170), plcN2_2 (PPGU16_68320), PPGU16_79300.

Name of this pathway: Ether lipid metabolism - Paraburkholderia largidicola
KEGG pathway plad00565
Class: Metabolism > Lipid metabolism
